Histidine biosynthesis in Helicobacter pylori 26695

Genome GCF_000307795.1 (Campylobacterota); 2 of 11 orthologous groups present.

- PrsA, Phosphoribosylpyrophosphate synthetase (COG0462; EC 2.7.6.1): C694_RS03770 (WP_001863453.1, 309 aa)
  D-ribose 5-phosphate + ATP = 5-phospho-alpha-D-ribose 1-diphosphate + AMP + H(+)
- HisB1/GmhB, Histidinol phosphatase, HAD superfamily (COG0241; EC 3.1.3.15): C694_RS04375 (WP_001095387.1, 173 aa)
  L-histidinol phosphate + H2O = L-histidinol + phosphate
Not found in this genome: HisG (COG0040), HisI2 (COG0140), HisI1 (COG0139), HisA (COG0106), HisF (COG0107), HisH (COG0118), HisB2 (COG0131), HIS2 (COG1387), HisD (COG0141)
